Pathway: Basal transcription factors - Coccidioides posadasii
KEGG pathway cpw03022
Organism: Coccidioides posadasii (Eukaryotes > Fungi > Ascomycetes > Eurotiomycetes)
Projected from a reference pathway through KEGG orthologs, so not all of it need apply to this organism.
Class: Genetic Information Processing > Transcription

## Genes
CPC735_009240: Transcription factor IIA, alpha/beta subunit family protein [K03122]
CPC735_059010: transcription initiation factor IIA gamma chain, putative [K03123]
CPC735_006460: transcription initiation factor IIB, putative [K03124]
CPC735_006990: TATA-box-binding protein, putative [K03120]
CPC735_052800: zinc knuckle containing protein [K23358; EC 2.3.1.48]
CPC735_074210: hypothetical protein [K03128]
CPC735_040280: TAFII55 protein conserved region containing protein [K03132]
CPC735_049910: Bromodomain associated DNA binding protein [K14650]
CPC735_015690: Transcription initiation factor TFIID 23-30kDa subunit family protein [K03134]
CPC735_070680: transcription initiation factor TFIID subunit, putative [K03130]
CPC735_057370: transcription initiation factor TFIID subunit, putative [K03126]
CPC735_030460: TATA box binding protein associated factor containing protein [K03131]
CPC735_008910: Transcription initiation factor IID, 31kD subunit family protein [K03133]
CPC735_016440: YEATS family protein [K03140]
CPC735_030440: hTAFII28-like protein conserved region containing protein [K03135]
CPC735_034680: Transcription initiation factor IID, 18kD subunit family protein [K03127]
CPC735_054630: Transcription initiation factor IIE, alpha subunit, putative [K03136]
CPC735_048090: Transcription initiation factor IIE, beta subunit, putative [K03137]
CPC735_061470: transcription initiation factor IIF subunit alpha, putative [K03138]
CPC735_062960: Transcription initiation factor IIF, beta subunit family protein [K03139; EC 5.6.2.-]
CPC735_048740: BSD domain containing protein [K03141]
CPC735_028370: TFIIH basal transcription factor complex p47 subunit, putative [K03142]
CPC735_015790: Transcription factor Tfb4 family protein [K03143]
CPC735_062390: Transcription factor tfb2 family protein [K03144]
CPC735_030040: DNA repair helicase, putative [K10843; EC 5.6.2.4]
CPC735_008330: DNA repair helicase rad15, putative [K10844; EC 5.6.2.3]
CPC735_001440: REX1 DNA Repair family protein [K10845]
CPC735_044430: serine/threonine protein kinase crk1, putative [K02202; EC 2.7.11.22, 2.7.11.23]
CPC735_060970: CDK-activating kinase assembly factor MAT1 family protein [K10842]
CPC735_026600: hypothetical protein [K06634]
